Organism: Bifiguratus adelaidae. Proteins placed by automatic annotation (unreviewed entries).

Member: glycogen(starch) synthase (EC 2.4.1.11). Genes: BZG36_02309 (A0A261Y446), BZG36_00824 (A0A261Y6Q3)
  [(1->4)-alpha-D-glucosyl](n) + UDP-alpha-D-glucose = [(1->4)-alpha-D-glucosyl](n+1) + UDP + H(+) [RHEA:18549]
Member: sterol 3beta-glucosyltransferase (EC 2.4.1.173). Genes: BZG36_03000 (A0A261XYB4)
  ergosterol + UDP-alpha-D-glucose = ergosteryl 3-beta-D-glucoside + UDP + H(+) [RHEA:61836]
  a sterol + UDP-alpha-D-glucose = a sterol 3-beta-D-glucoside + UDP + H(+) [RHEA:22724]
Other members. Genes: BZG36_03849 (A0A261XWJ3)

Pathway: glycogen biosynthesis (glycan biosynthesis) in Bifiguratus adelaidae.
